Transport, Inner Membrane in Gluconobacter oxydans H24
Subsystem of EMBL GEMs Gluconobacter oxydans H24, a genome-scale metabolic model of Gluconobacter oxydans H24. It holds 130 reactions and 59 genes.
The model file names no subsystems; reactions are grouped by the subsystem or pathway that their identifiers have in BiGG, VMH, KEGG or MetaCyc, so a group may be only a fragment of its pathway.

- 2-dodecanoyl-sn-glycerol 3-phosphate [periplasm] => 2-dodecanoyl-sn-glycerol 3-phosphate [cytosol]. 2-Acyl-sn-glycero-3-phosphatidate (n-C12:0) transporter via facilitated diffusion (periplasm), no gene assigned.
- 2-tetradec-7-enoyl-sn-glycerol 3-phosphate [periplasm] => 2-tetradec-7-enoyl-sn-glycerol 3-phosphate [cytosol]. 2-Acyl-sn-glycero-3-phosphatidate (n-C14:1) transporter via facilitated diffusion (periplasm), no gene assigned.
- 2-Acyl-sn-glycero-3-phosphoethanolamine (n-C12:0) [periplasm] => 2-Acyl-sn-glycero-3-phosphoethanolamine (n-C12:0) [cytosol]. 2-Acyl-sn-glycero-3-phosphoethanolamine (n-C12:0) transporter via facilitated diffusion (periplasm), no gene assigned.
- 2-Acyl-sn-glycero-3-phosphoethanolamine (n-C14:0) [periplasm] => 2-Acyl-sn-glycero-3-phosphoethanolamine (n-C14:0) [cytosol]. 2-Acyl-sn-glycero-3-phosphoethanolamine (n-C14:0) transporter via facilitated diffusion (periplasm), no gene assigned.
- 2-Acyl-sn-glycero-3-phosphoethanolamine (n-C14:1) [periplasm] => 2-Acyl-sn-glycero-3-phosphoethanolamine (n-C14:1) [cytosol]. 2-Acyl-sn-glycero-3-phosphoethanolamine (n-C14:1) transporter via facilitated diffusion (periplasm), no gene assigned.
- 2-Acyl-sn-glycero-3-phosphoethanolamine (n-C16:0) [periplasm] => 2-Acyl-sn-glycero-3-phosphoethanolamine (n-C16:0) [cytosol]. 2-Acyl-sn-glycero-3-phosphoethanolamine (n-C16:0) transporter via facilitated diffusion (periplasm), no gene assigned.
- 2-Acyl-sn-glycero-3-phosphoethanolamine (n-C16:1) [periplasm] => 2-Acyl-sn-glycero-3-phosphoethanolamine (n-C16:1) [cytosol]. 2-Acyl-sn-glycero-3-phosphoethanolamine (n-C16:1) transporter via facilitated diffusion (periplasm), no gene assigned.
- 2-Acyl-sn-glycero-3-phosphoethanolamine (n-C18:1) [periplasm] => 2-Acyl-sn-glycero-3-phosphoethanolamine (n-C18:1) [cytosol]. 2-Acyl-sn-glycero-3-phosphoethanolamine (n-C18:1) transporter via facilitated diffusion (periplasm), no gene assigned.
- 2-Acyl-sn-glycero-3-phosphoglycerol (n-C12:0) [periplasm] => 2-Acyl-sn-glycero-3-phosphoglycerol (n-C12:0) [cytosol]. 2-Acyl-sn-glycero-3-phosphoglycerol (n-C12:0) transporter via facilitated diffusion (periplasm), no gene assigned.
- 2-Acyl-sn-glycero-3-phosphoglycerol (n-C14:1) [periplasm] => 2-Acyl-sn-glycero-3-phosphoglycerol (n-C14:1) [cytosol]. 2-Acyl-sn-glycero-3-phosphoglycerol (n-C14:1) transporter via facilitated diffusion (periplasm), no gene assigned.
- Phosphate [cytosol] + D-Glycerate 2-phosphate [periplasm] => D-Glycerate 2-phosphate [cytosol] + Phosphate [periplasm]. D Glycerate 2 phosphate phosphate antiporter periplasm, no gene assigned.
- H+ [periplasm] + 3,4-Dihydroxybenzoate [periplasm] <=> H+ [cytosol] + 3,4-Dihydroxybenzoate [cytosol]. 3,4DHBZ1t LPAREN pp RPAREN, encoded by WP_007283476.1.
- H+ [periplasm] + 3-Oxoadipate [periplasm] <=> H+ [cytosol] + 3-Oxoadipate [cytosol]. 3OXOADPt LPAREN pp RPAREN, no gene assigned.
- Phosphate [cytosol] + 3-Phospho-D-glycerate [periplasm] => 3-Phospho-D-glycerate [cytosol] + Phosphate [periplasm]. 3 Phospho D glycerate phosphate antiporter periplasm, no gene assigned.
- H+ [periplasm] + 4-Hydroxyphenylacetate [periplasm] => H+ [cytosol] + 4-Hydroxyphenylacetate [cytosol]. 4 hydroxyphenylacetate transport in via proton symport periplasm, encoded by WP_016738033.1.
- H+ [periplasm] + 4-Hydroxy-L-threonine [periplasm] <=> 4-Hydroxy-L-threonine [cytosol] + H+ [cytosol]. 4-hydroxy-L-threonine transport, no gene assigned.
- Cis-Aconitate [periplasm] => Cis-Aconitate [cytosol]. Cisaconitate transport periplasm, no gene assigned.
- Acetate [periplasm] + H+ [periplasm] <=> Acetate [cytosol] + H+ [cytosol]. Acetate reversible transport via proton symport (periplasm), encoded by WP_016737991.1.
- Adenine [periplasm] + H+ [periplasm] <=> Adenine [cytosol] + H+ [cytosol]. Adenine transport via proton symport (reversible) (periplasm), encoded by WP_015074161.1.
- ATP [cytosol] + H2O [cytosol] + D-Alanyl-D-alanine [periplasm] => ADP [cytosol] + D-Alanyl-D-alanine [cytosol] + H+ [cytosol] + Phosphate [cytosol]. D-alanyl-D-alanine (DalaDala) transport via ABC system (periplasm), encoded by (WP_015072230.1 and WP_015072647.1 and WP_015072921.1 and WP_015072922.1 and WP_016737924.1) or (WP_015072230.1 and WP_015072921.1 and WP_015072922.1 and WP_015072930.1 and WP_016737924.1) or (WP_015072647.1 and WP_015072921.1 and WP_015072922.1 and WP_015073463.1 and WP_016737924.1) or (WP_015072921.1 and WP_015072922.1 and WP_015072930.1 and WP_015073463.1 and WP_016737924.1).
- Allantoin [periplasm] + H+ [periplasm] <=> Allantoin [cytosol] + H+ [cytosol]. Allantoin transport in via proton symport (periplasm), encoded by WP_016737812.1.
- ATP [cytosol] + H2O [cytosol] + L-Arginine [periplasm] => ADP [cytosol] + L-Arginine [cytosol] + H+ [cytosol] + Phosphate [cytosol]. L-arginine transport via ABC system (periplasm) (EC 3.6.3.21), encoded by WP_007283831.1 and WP_015072421.1.
- L-Asparagine [periplasm] + H+ [periplasm] <=> L-Asparagine [cytosol] + H+ [cytosol]. L-asparagine reversible transport via proton symport (periplasm), encoded by WP_015073203.1.
- L-Aspartate [periplasm] + 2 H+ [periplasm] => L-Aspartate [cytosol] + 2 H+ [cytosol]. Aspartate transport via proton symport (2 H) (periplasm), encoded by WP_016737991.1.
- H+ [periplasm] + Butanol [periplasm] <=> H+ [cytosol] + Butanol [cytosol]. Butanol transport via proton symport (periplasm), no gene assigned.
- ATP [cytosol] + H2O [cytosol] + Butanesulfonate [periplasm] => ADP [cytosol] + Butanesulfonate [cytosol] + H+ [cytosol] + Phosphate [cytosol]. Butanesulfonate transport via ABC system (periplasm), encoded by (WP_007284466.1 and WP_015073297.1 and WP_016737987.1) or (WP_007284466.1 and WP_015074299.1 and WP_016737987.1) or (WP_007284466.1 and WP_015074493.1 and WP_016737987.1) or (WP_007284466.1 and WP_016737942.1 and WP_016737987.1) or (WP_015074493.1 and WP_016737985.1 and WP_016737987.1).
- Butyrate (n-C4:0) [periplasm] + H+ [periplasm] <=> Butyrate (n-C4:0) [cytosol] + H+ [cytosol]. Butyrate transport via proton symport, reversible (periplasm), no gene assigned.
- H+ [periplasm] + Benzoate [periplasm] => H+ [cytosol] + Benzoate [cytosol]. Benzoate transport in via proton symport (periplasm), encoded by WP_007283476.1 or WP_016737991.1.
- ATP [cytosol] + H2O [cytosol] + Calcium [periplasm] => ADP [cytosol] + Calcium [cytosol] + H+ [cytosol] + Phosphate [cytosol]. Calcium transport via ABC system (periplasm) (EC 3.6.3.8), encoded by WP_051017612.1.
- ATP [cytosol] + H2O [cytosol] + Cys-Gly [periplasm] => ADP [cytosol] + Cys-Gly [cytosol] + H+ [cytosol] + Phosphate [cytosol]. L-Cysteinylglycine (Cys-Gly) transport via ABC system (periplasm), encoded by (WP_015072230.1 and WP_015072647.1 and WP_015072921.1 and WP_015072922.1 and WP_016737924.1) or (WP_015072230.1 and WP_015072921.1 and WP_015072922.1 and WP_015072930.1 and WP_016737924.1) or (WP_015072647.1 and WP_015072921.1 and WP_015072922.1 and WP_015073463.1 and WP_016737924.1) or (WP_015072921.1 and WP_015072922.1 and WP_015072930.1 and WP_015073463.1 and WP_016737924.1).
- Citrate [periplasm] + H+ [periplasm] => Citrate [cytosol] + H+ [cytosol]. CITt kt, encoded by WP_015073264.1.
- CO2 [periplasm] <=> CO2 [cytosol]. CO2 transporter via diffusion (periplasm), spontaneous (no gene).
- L-Carnitine [periplasm] + H+ [periplasm] <=> L-Carnitine [cytosol] + H+ [cytosol]. L-carnitine outward transport (H+ antiport), encoded by WP_015074168.1.
- ATP [cytosol] + H2O [cytosol] + Chromate [periplasm] => ADP [cytosol] + H+ [cytosol] + Phosphate [cytosol] + Chromate [cytosol]. Chromate transport via ABC system (periplasm), encoded by WP_015074510.1 and WP_015074511.1 and WP_015074512.1 and WP_016738292.1.
- ATP [cytosol] + H2O [cytosol] + Crotonobetaine [periplasm] => ADP [cytosol] + Crotonobetaine [cytosol] + H+ [cytosol] + Phosphate [cytosol]. Crotonobetaine transport via ABC system (periplasm), no gene assigned.
- Crotonobetaine [periplasm] + H+ [periplasm] <=> Crotonobetaine [cytosol] + H+ [cytosol]. Cronobetaine outward transport (H+ antiport), encoded by WP_015074168.1.
- ATP [cytosol] + H2O [cytosol] + Cu2+ [periplasm] => ADP [cytosol] + Cu2+ [cytosol] + H+ [cytosol] + Phosphate [cytosol]. Copper transport via ABC system (periplasm) (EC 3.6.3.4), encoded by WP_015072839.1.
- ATP [cytosol] + L-Cysteine [cytosol] + H2O [cytosol] => ADP [cytosol] + H+ [cytosol] + Phosphate [cytosol] + L-Cysteine [periplasm]. L-cysteine export via ABC system (cytoplasm to periplasm) (EC 3.6.3.21), encoded by WP_015073981.1 and WP_015073982.1.
- L-Cysteine [cytosol] => L-Cysteine [periplasm]. L-cysteine export via facilitated transport, encoded by WP_015072646.1.
- H+ [periplasm] + Deoxyribose [periplasm] <=> H+ [cytosol] + Deoxyribose [cytosol]. Deoxy D ribose transport via proton symport periplasm, encoded by WP_015072251.1.
- H+ [periplasm] + 1-deoxy-D-xylulose [periplasm] => 1-deoxy-D-xylulose [cytosol] + H+ [cytosol]. 1-deoxy-d-xyluose transport, no gene assigned.
- ATP [cytosol] + H2O [cytosol] + Ethanesulfonate [periplasm] => ADP [cytosol] + Ethanesulfonate [cytosol] + H+ [cytosol] + Phosphate [cytosol]. Ethanesulfonate transport via ABC system (periplasm), encoded by (WP_007284466.1 and WP_015073297.1 and WP_016737987.1) or (WP_007284466.1 and WP_015074299.1 and WP_016737987.1) or (WP_007284466.1 and WP_015074493.1 and WP_016737987.1) or (WP_007284466.1 and WP_016737942.1 and WP_016737987.1) or (WP_015074493.1 and WP_016737985.1 and WP_016737987.1).
- Ethanol [periplasm] <=> Ethanol [cytosol]. Ethanol reversible transport via diffusion (periplasm), spontaneous (no gene).
- GTP [cytosol] + H2O [cytosol] + Fe2+ [periplasm] => Fe2+ [cytosol] + GDP [cytosol] + H+ [cytosol] + Phosphate [cytosol]. Iron (II) transport via ABC system (GTP) (periplasm), encoded by WP_015073533.1.
- GTP [cytosol] + H2O [cytosol] + Fe3+ [periplasm] => Fe3+ [cytosol] + GDP [cytosol] + H+ [cytosol] + Phosphate [cytosol]. Iron (III) transport via ABC system (GTP) (periplasm), encoded by WP_015073533.1.
- ATP [cytosol] + Enterochelin [cytosol] + H2O [cytosol] => ADP [cytosol] + H+ [cytosol] + Phosphate [cytosol] + Enterochelin [periplasm]. Enterochelin transport2 via ABC system periplasm, encoded by WP_015073193.1.
- Formamide [cytosol] <=> Formamide [periplasm]. Formamide transport, no gene assigned.
- Fumarate [periplasm] + 2 H+ [periplasm] => Fumarate [cytosol] + 2 H+ [cytosol]. Fumarate transport via proton symport (2 H) (periplasm), encoded by WP_016737991.1.
- D-Galactose [periplasm] + H+ [periplasm] => D-Galactose [cytosol] + H+ [cytosol]. D-galactose transport in via proton symport (periplasm), encoded by WP_015072577.1.
- D-Gluconate [periplasm] + H+ [periplasm] <=> D-Gluconate [cytosol] + H+ [cytosol]. D-gluconate transport via proton symport, reversible (periplasm), encoded by WP_015074241.1.
- D-Glucose [periplasm] + H+ [periplasm] => D-Glucose [cytosol] + H+ [cytosol]. D-glucose transport in via proton symport (periplasm), encoded by WP_015072577.1.
- Phosphate [cytosol] + Glycerol 3-phosphate [periplasm] => Glycerol 3-phosphate [cytosol] + Phosphate [periplasm]. Glycerol-3-phosphate : phosphate antiporter (periplasm), no gene assigned.
- Glycolate [periplasm] + H+ [periplasm] <=> Glycolate [cytosol] + H+ [cytosol]. Glycolate transport via proton symport, reversible (periplasm), no gene assigned.
- Glycerol [cytosol] <=> Glycerol [periplasm]. Glycerol transport via channel (periplasm), encoded by WP_015074747.1 (can also be spontaneous).
- H+ [periplasm] + L-gulonate [periplasm] <=> H+ [cytosol] + L-gulonate [cytosol]. L-gulonate transport, no gene assigned.
- H2O [periplasm] <=> H2O [cytosol]. H2O transport via diffusion (periplasm), spontaneous (no gene).
- H+ [periplasm] + Hexanoate (n-C6:0) [periplasm] <=> H+ [cytosol] + Hexanoate (n-C6:0) [cytosol]. Hexanoate transport via proton symport, reversible (periplasm), no gene assigned.
- H+ [periplasm] + Isocitrate [periplasm] <=> H+ [cytosol] + Isocitrate [cytosol]. ICITt kt, encoded by WP_015073264.1.
- ATP [cytosol] + H2O [cytosol] + Isethionic acid [periplasm] => ADP [cytosol] + H+ [cytosol] + Isethionic acid [cytosol] + Phosphate [cytosol]. Isethionate transport via ABC system (periplasm), encoded by (WP_007284466.1 and WP_015073297.1 and WP_016737987.1) or (WP_007284466.1 and WP_015074299.1 and WP_016737987.1) or (WP_007284466.1 and WP_015074493.1 and WP_016737987.1) or (WP_007284466.1 and WP_016737942.1 and WP_016737987.1) or (WP_015074493.1 and WP_016737985.1 and WP_016737987.1).
- ATP [cytosol] + H2O [cytosol] + KDO(2)-lipid IV(A) [cytosol] => ADP [cytosol] + H+ [cytosol] + Phosphate [cytosol] + KDO(2)-lipid IV(A) [periplasm]. KDO(2)-lipid IV A transport via ABC system (periplasm), encoded by WP_015073612.1.
- 2 H+ [periplasm] + L-Malate [periplasm] => 2 H+ [cytosol] + L-Malate [cytosol]. Malate transport via proton symport (2 H) (periplasm), encoded by WP_016737991.1.
- Methanol [periplasm] <=> Methanol [cytosol]. Methanol reversible transport via diffusion (periplasm), spontaneous (no gene).
- ATP [cytosol] + H2O [cytosol] + Methanesulfonate [periplasm] => ADP [cytosol] + H+ [cytosol] + Methanesulfonate [cytosol] + Phosphate [cytosol]. Methanesulfonate transport via ABC system (periplasm), encoded by (WP_007284466.1 and WP_015073297.1 and WP_016737987.1) or (WP_007284466.1 and WP_015074299.1 and WP_016737987.1) or (WP_007284466.1 and WP_015074493.1 and WP_016737987.1) or (WP_007284466.1 and WP_016737942.1 and WP_016737987.1) or (WP_015074493.1 and WP_016737985.1 and WP_016737987.1).
- 2 H+ [periplasm] + Oxaloacetate [periplasm] => 2 H+ [cytosol] + Oxaloacetate [cytosol]. Oxaloacetate transport via proton symport 2 H  periplasm, encoded by WP_015072725.1 or WP_016737991.1.
- 2 H+ [periplasm] + Orotate [periplasm] => 2 H+ [cytosol] + Orotate [cytosol]. Orotate transport via proton symport (2 H) (periplasm), encoded by WP_016737991.1.
- Formate [cytosol] + Oxalate [periplasm] <=> Oxalate [cytosol] + Formate [periplasm]. Oxalate:Formate antiporter (periplasm), no gene assigned.
- ATP [cytosol] + H2O [cytosol] + 1,2-didodecanoyl-sn-glycerol 3-phosphate [cytosol] => ADP [cytosol] + H+ [cytosol] + Phosphate [cytosol] + 1,2-didodecanoyl-sn-glycerol 3-phosphate [periplasm]. Phosphatidate transport via ABC system (n-C12:0, periplasm), encoded by WP_015073612.1.
- ATP [cytosol] + H2O [cytosol] + 1,2-ditetradecanoyl-sn-glycerol 3-phosphate [cytosol] => ADP [cytosol] + H+ [cytosol] + Phosphate [cytosol] + 1,2-ditetradecanoyl-sn-glycerol 3-phosphate [periplasm]. Phosphatidate transport via ABC system (n-C14:0, periplasm), encoded by WP_015073612.1.
- ATP [cytosol] + H2O [cytosol] + 1,2-ditetradec-7-enoyl-sn-glycerol 3-phosphate [cytosol] => ADP [cytosol] + H+ [cytosol] + Phosphate [cytosol] + 1,2-ditetradec-7-enoyl-sn-glycerol 3-phosphate [periplasm]. Phosphatidate transport via ABC system (n-C14:1, periplasm), encoded by WP_015073612.1.
- ATP [cytosol] + H2O [cytosol] + 1,2-dihexadecanoyl-sn-glycerol 3-phosphate [cytosol] => ADP [cytosol] + H+ [cytosol] + Phosphate [cytosol] + 1,2-dihexadecanoyl-sn-glycerol 3-phosphate [periplasm]. Phosphatidate transport via ABC system (n-C16:0, periplasm), encoded by WP_015073612.1.
- ATP [cytosol] + H2O [cytosol] + 1,2-dihexadec-9-enoyl-sn-glycerol 3-phosphate [cytosol] => ADP [cytosol] + H+ [cytosol] + Phosphate [cytosol] + 1,2-dihexadec-9-enoyl-sn-glycerol 3-phosphate [periplasm]. Phosphatidate transport via ABC system (n-C16:1, periplasm), encoded by WP_015073612.1.
- ATP [cytosol] + H2O [cytosol] + 1,2-dioctadec-11-enoyl-sn-glycerol 3-phosphate [cytosol] => ADP [cytosol] + H+ [cytosol] + Phosphate [cytosol] + 1,2-dioctadec-11-enoyl-sn-glycerol 3-phosphate [periplasm]. Phosphatidate transport via ABC system (n-C18:1, periplasm), encoded by WP_015073612.1.
- Sodium [periplasm] + Phenylacetic acid [periplasm] <=> Sodium [cytosol] + Phenylacetic acid [cytosol]. Phenylacetic acid transport via sodium symport MSF, no gene assigned.
- ATP [cytosol] + H2O [cytosol] + Phosphatidylethanolamine (didodecanoyl, n-C12:0) [cytosol] => ADP [cytosol] + H+ [cytosol] + Phosphate [cytosol] + Phosphatidylethanolamine (didodecanoyl, n-C12:0) [periplasm]. Phosphatidylethanolamine transport via ABC system (n-C12:0, periplasm), encoded by WP_015072709.1 or WP_015073612.1.
- ATP [cytosol] + H2O [cytosol] + Phosphatidylethanolamine (ditetradecanoyl, n-C14:0) [cytosol] => ADP [cytosol] + H+ [cytosol] + Phosphate [cytosol] + Phosphatidylethanolamine (ditetradecanoyl, n-C14:0) [periplasm]. Phosphatidylethanolamine transport via ABC system (n-C14:0, periplasm), encoded by WP_015073612.1.
- ATP [cytosol] + H2O [cytosol] + Phosphatidylethanolamine (ditetradec-7-enoyl, n-C14:1) [cytosol] => ADP [cytosol] + H+ [cytosol] + Phosphate [cytosol] + Phosphatidylethanolamine (ditetradec-7-enoyl, n-C14:1) [periplasm]. Phosphatidylethanolamine transport via ABC system (n-C14:1, periplasm), encoded by WP_015073612.1.
- ATP [cytosol] + H2O [cytosol] + Phosphatidylethanolamine (dihexadecanoyl, n-C16:0) [cytosol] => ADP [cytosol] + H+ [cytosol] + Phosphate [cytosol] + Phosphatidylethanolamine (dihexadecanoyl, n-C16:0) [periplasm]. Phosphatidylethanolamine transport via ABC system (n-C16:0, periplasm), encoded by WP_015072709.1 or WP_015073612.1.
- ATP [cytosol] + H2O [cytosol] + Phosphatidylethanolamine (dihexadec-9enoyl, n-C16:1) [cytosol] => ADP [cytosol] + H+ [cytosol] + Phosphate [cytosol] + Phosphatidylethanolamine (dihexadec-9enoyl, n-C16:1) [periplasm]. Phosphatidylethanolamine transport via ABC system (n-C16:1, periplasm), encoded by WP_015072709.1 or WP_015073612.1.
- ATP [cytosol] + H2O [cytosol] + Phosphatidylethanolamine (dioctadecanoyl, n-C18:0) [cytosol] => ADP [cytosol] + H+ [cytosol] + Phosphate [cytosol] + Phosphatidylethanolamine (dioctadecanoyl, n-C18:0) [periplasm]. Phosphatidylethanolamine transport via ABC system (n-C18:0, periplasm), encoded by WP_015072709.1 or WP_015073612.1.
- ATP [cytosol] + H2O [cytosol] + Phosphatidylethanolamine (dioctadec-11-enoyl, n-C18:1) [cytosol] => ADP [cytosol] + H+ [cytosol] + Phosphate [cytosol] + Phosphatidylethanolamine (dioctadec-11-enoyl, n-C18:1) [periplasm]. Phosphatidylethanolamine transport via ABC system (n-C18:1, periplasm), encoded by WP_015072709.1 or WP_015073612.1.
- ATP [cytosol] + H2O [cytosol] + Phosphatidylglycerol (didodecanoyl, n-C12:0) [cytosol] => ADP [cytosol] + H+ [cytosol] + Phosphate [cytosol] + Phosphatidylglycerol (didodecanoyl, n-C12:0) [periplasm]. Phosphatidylglycerol transport via ABC system (n-C12:0, periplasm), encoded by WP_015073612.1.
- ATP [cytosol] + H2O [cytosol] + Phosphatidylglycerol (ditetradecanoyl, n-C14:0) [cytosol] => ADP [cytosol] + H+ [cytosol] + Phosphate [cytosol] + Phosphatidylglycerol (ditetradecanoyl, n-C14:0) [periplasm]. Phosphatidylglycerol transport via ABC system (n-C14:0, periplasm), encoded by WP_015073612.1.
- ATP [cytosol] + H2O [cytosol] + Phosphatidylglycerol (ditetradec-7-enoyl, n-C14:1) [cytosol] => ADP [cytosol] + H+ [cytosol] + Phosphate [cytosol] + Phosphatidylglycerol (ditetradec-7-enoyl, n-C14:1) [periplasm]. Phosphatidylglycerol transport via ABC system (n-C14:1, periplasm), encoded by WP_015073612.1.
- ATP [cytosol] + H2O [cytosol] + Phosphatidylglycerol (dihexadecanoyl, n-C16:0) [cytosol] => ADP [cytosol] + H+ [cytosol] + Phosphate [cytosol] + Phosphatidylglycerol (dihexadecanoyl, n-C16:0) [periplasm]. Phosphatidylglycerol transport via ABC system (n-C16:0, periplasm), encoded by WP_015073612.1.
- ATP [cytosol] + H2O [cytosol] + Phosphatidylglycerol (dihexadec-9-enoyl, n-C16:1) [cytosol] => ADP [cytosol] + H+ [cytosol] + Phosphate [cytosol] + Phosphatidylglycerol (dihexadec-9-enoyl, n-C16:1) [periplasm]. Phosphatidylglycerol transport via ABC system (n-C16:1, periplasm), encoded by WP_015073612.1.
- ATP [cytosol] + H2O [cytosol] + Phosphatidylglycerol (dioctadecanoyl, n-C18:0) [cytosol] => ADP [cytosol] + H+ [cytosol] + Phosphate [cytosol] + Phosphatidylglycerol (dioctadecanoyl, n-C18:0) [periplasm]. Phosphatidylglycerol transport via ABC system (n-C18:0, periplasm), encoded by WP_015073612.1.
- ATP [cytosol] + H2O [cytosol] + Phosphatidylglycerol (dioctadec-11-enoyl, n-C18:1) [cytosol] => ADP [cytosol] + H+ [cytosol] + Phosphate [cytosol] + Phosphatidylglycerol (dioctadec-11-enoyl, n-C18:1) [periplasm]. Phosphatidylglycerol transport via ABC system (n-C18:1, periplasm), encoded by WP_015073612.1.
- ATP [cytosol] + H2O [cytosol] + Phosphatidylglycerophosphate (didodecanoyl, n-C12:0) [cytosol] => ADP [cytosol] + H+ [cytosol] + Phosphate [cytosol] + Phosphatidylglycerophosphate (didodecanoyl, n-C12:0) [periplasm]. Phosphatidylglycerophosphate transport via ABC system (n-C12:0, periplasm), encoded by WP_015072709.1 or WP_015073612.1.
- ATP [cytosol] + H2O [cytosol] + Phosphatidylglycerophosphate (ditetradecanoyl, n-C14:0) [cytosol] => ADP [cytosol] + H+ [cytosol] + Phosphate [cytosol] + Phosphatidylglycerophosphate (ditetradecanoyl, n-C14:0) [periplasm]. Phosphatidylglycerophosphate transport via ABC system (n-C14:0, periplasm), encoded by WP_015073612.1.
- ATP [cytosol] + H2O [cytosol] + Phosphatidylglycerophosphate (ditetradec-7-enoyl, n-C14:1) [cytosol] => ADP [cytosol] + H+ [cytosol] + Phosphate [cytosol] + Phosphatidylglycerophosphate (ditetradec-7-enoyl, n-C14:1) [periplasm]. Phosphatidylglycerophosphate transport via ABC system (n-C14:1, periplasm), encoded by WP_015073612.1.
- ATP [cytosol] + H2O [cytosol] + Phosphatidylglycerophosphate (dihexadecanoyl, n-C16:0) [cytosol] => ADP [cytosol] + H+ [cytosol] + Phosphate [cytosol] + Phosphatidylglycerophosphate (dihexadecanoyl, n-C16:0) [periplasm]. Phosphatidylglycerophosphate transport via ABC system (n-C16:0, periplasm), encoded by WP_015072709.1 or WP_015073612.1.
- ATP [cytosol] + H2O [cytosol] + Phosphatidylglycerophosphate (dihexadec-9-enoyl, n-C16:1) [cytosol] => ADP [cytosol] + H+ [cytosol] + Phosphate [cytosol] + Phosphatidylglycerophosphate (dihexadec-9-enoyl, n-C16:1) [periplasm]. Phosphatidylglycerophosphate transport via ABC system (n-C16:1, periplasm), encoded by WP_015072709.1 or WP_015073612.1.
- ATP [cytosol] + H2O [cytosol] + Phosphatidylglycerophosphate (dioctadecanoyl, n-C18:0) [cytosol] => ADP [cytosol] + H+ [cytosol] + Phosphate [cytosol] + Phosphatidylglycerophosphate (dioctadecanoyl, n-C18:0) [periplasm]. Phosphatidylglycerophosphate transport via ABC system (n-C18:0, periplasm), encoded by WP_015072709.1 or WP_015073612.1.
- ATP [cytosol] + H2O [cytosol] + Phosphatidylglycerophosphate (dioctadec-11-enoyl, n-C18:1) [cytosol] => ADP [cytosol] + H+ [cytosol] + Phosphate [cytosol] + Phosphatidylglycerophosphate (dioctadec-11-enoyl, n-C18:1) [periplasm]. Phosphatidylglycerophosphate transport via ABC system (n-C18:1, periplasm), encoded by WP_015072709.1 or WP_015073612.1.
- H+ [periplasm] + L-Phenylalanine [periplasm] <=> H+ [cytosol] + L-Phenylalanine [cytosol]. L-phenylalanine reversible transport via proton symport (periplasm), encoded by WP_015073080.1.
- Sodium [periplasm] + Propionate (n-C3:0) [periplasm] => Sodium [cytosol] + Propionate (n-C3:0) [cytosol]. Na+/Propionate symporter (periplasm), no gene assigned.
- ATP [cytosol] + H2O [cytosol] + L-Prolinylglycine [periplasm] => ADP [cytosol] + H+ [cytosol] + Phosphate [cytosol] + L-Prolinylglycine [cytosol]. L-Prolinylglycine (Pro-Gly) transport via ABC system (periplasm), encoded by (WP_015072230.1 and WP_015072647.1 and WP_015072921.1 and WP_015072922.1 and WP_016737924.1) or (WP_015072230.1 and WP_015072921.1 and WP_015072922.1 and WP_015072930.1 and WP_016737924.1) or (WP_015072647.1 and WP_015072921.1 and WP_015072922.1 and WP_015073463.1 and WP_016737924.1) or (WP_015072921.1 and WP_015072922.1 and WP_015072930.1 and WP_015073463.1 and WP_016737924.1).
- H+ [periplasm] + L-Proline [periplasm] <=> H+ [cytosol] + L-Proline [cytosol]. L-proline reversible transport via proton symport (periplasm), encoded by WP_015074168.1.
- ATP [cytosol] + H2O [cytosol] + Putrescine [periplasm] => ADP [cytosol] + H+ [cytosol] + Phosphate [cytosol] + Putrescine [cytosol]. Putrescine transport via ABC system (periplasm) (EC 3.6.3.31), encoded by WP_015073328.1.
- ATP [cytosol] + H2O [cytosol] + D-Ribose [periplasm] => ADP [cytosol] + H+ [cytosol] + Phosphate [cytosol] + D-Ribose [cytosol]. D-ribose transport via ABC system (periplasm) (EC 3.6.3.17), encoded by WP_015072727.1.
- ATP [cytosol] + H2O [cytosol] + Salmochelin-S4 [cytosol] => ADP [cytosol] + H+ [cytosol] + Phosphate [cytosol] + Salmochelin-S4 [periplasm]. Salmochelin S4 transport via ABC system periplasm, encoded by WP_015073193.1.
- ATP [cytosol] + H2O [cytosol] + Sulfite [periplasm] => ADP [cytosol] + H+ [cytosol] + Phosphate [cytosol] + Sulfite [cytosol]. Sulfite transport via ABC system (periplasm), encoded by WP_015074510.1 and WP_015074511.1 and WP_015074512.1 and WP_016738292.1.
- ATP [cytosol] + H2O [cytosol] + Sulfoacetate [periplasm] => ADP [cytosol] + H+ [cytosol] + Phosphate [cytosol] + Sulfoacetate [cytosol]. Sulfoacetate transport via ABC system (periplasm), encoded by (WP_007284466.1 and WP_015073297.1 and WP_016737987.1) or (WP_007284466.1 and WP_015074299.1 and WP_016737987.1) or (WP_007284466.1 and WP_015074493.1 and WP_016737987.1) or (WP_007284466.1 and WP_016737942.1 and WP_016737987.1) or (WP_015074493.1 and WP_016737985.1 and WP_016737987.1).
- ATP [cytosol] + H2O [cytosol] + Taurine [periplasm] => ADP [cytosol] + H+ [cytosol] + Phosphate [cytosol] + Taurine [cytosol]. Taurine transport via ABC system (periplasm) (EC 3.6.3.36), encoded by WP_007284466.1 and WP_015074493.1 and WP_016737987.1.
- H+ [periplasm] + L-Tyrosine [periplasm] <=> H+ [cytosol] + L-Tyrosine [cytosol]. L-tyrosine reversible transport via proton symport (periplasm), encoded by WP_015073080.1.
- H+ [periplasm] + 4-Hydroxybenzoate [periplasm] <=> 4-Hydroxybenzoate [cytosol] + H+ [cytosol]. UHBZ1t LPAREN pp RPAREN, encoded by WP_007283476.1.
- Urea [periplasm] <=> Urea [cytosol]. Urea transport via facilitate diffusion (periplasm), encoded by WP_015074747.1.
- H+ [periplasm] + L-Valine [periplasm] <=> H+ [cytosol] + L-Valine [cytosol]. L-valine reversible transport via proton symport (periplasm), no gene assigned.
- 4-Aminobutanoate [periplasm] + H+ [periplasm] => 4-Aminobutanoate [cytosol] + H+ [cytosol]. 4-aminobutyrate transport in via proton symport (periplasm), encoded by WP_007284132.1.
- 4-Aminobutanoate [cytosol] + L-Glutamate [periplasm] <=> L-Glutamate [cytosol] + 4-Aminobutanoate [periplasm]. 4-aminobutyrate/glutamate antiport (periplasm), no gene assigned.
- L-Arabinose [periplasm] + H+ [periplasm] <=> L-Arabinose [cytosol] + H+ [cytosol]. L-arabinose transport via proton symport (periplasm), encoded by WP_015072090.1.
- L-Arabinose [cytosol] + H+ [periplasm] => H+ [cytosol] + L-Arabinose [periplasm]. L-arabinose transport via proton antiport (periplasm), encoded by WP_015074598.1.
- D-Carnitine [periplasm] + H+ [periplasm] <=> D-Carnitine [cytosol] + H+ [cytosol]. D-carnitine outward transport (H+ antiport), encoded by WP_015074168.1.
- D-Carnitine [cytosol] + L-Carnitine [periplasm] => L-Carnitine [cytosol] + D-Carnitine [periplasm]. L-carnitine/D-carnitine antiporter (periplasm), no gene assigned.
- H+ [periplasm] + D Arabinose [periplasm] => H+ [cytosol] + D Arabinose [cytosol]. D-arabinose transport via proton symport (periplasm), encoded by WP_015072090.1.
- H+ [periplasm] + D Arabinose [cytosol] => H+ [cytosol] + D Arabinose [periplasm]. D-arabinose transport via proton antiport (periplasm), encoded by WP_015074598.1.
- ATP [cytosol] + Reduced glutathione [cytosol] + H2O [cytosol] => ADP [cytosol] + H+ [cytosol] + Phosphate [cytosol] + Reduced glutathione [periplasm]. Glutathione export via ABC system (cytoplasm to periplasm), encoded by WP_015073981.1 and WP_015073982.1.
- ATP [cytosol] + H2O [cytosol] + Reduced glutathione [periplasm] => ADP [cytosol] + Reduced glutathione [cytosol] + H+ [cytosol] + Phosphate [cytosol]. Reduced glutathione via ABC system (periplasm), encoded by (WP_015073466.1 and WP_015074231.1 and WP_015074232.1 and WP_015074233.1) or (WP_015073466.1 and WP_015074232.1 and WP_015074483.1 and WP_015074485.1) or (WP_015074232.1 and WP_015074482.1 and WP_015074483.1 and WP_015074485.1).
- H+ [cytosol] + Indole [cytosol] => H+ [periplasm] + Indole [periplasm]. Indole transport via proton symport, irreversible (periplasm), encoded by WP_016737840.1 or (WP_015073209.1 and WP_016737840.1) or (WP_007281952.1 and WP_015073209.1 and WP_016737840.1).
- H+ [periplasm] + Indole [periplasm] <=> H+ [cytosol] + Indole [cytosol]. Indole transport via proton symport, reversible (periplasm), no gene assigned.
- Lactose [cytosol] + H+ [periplasm] => H+ [cytosol] + Lactose [periplasm]. Lactose transport via proton aniport (periplasm), encoded by WP_015074598.1.
- H+ [periplasm] + Lactose [periplasm] <=> H+ [cytosol] + Lactose [cytosol]. Lactose transport via proton symport (periplasm), no gene assigned.
- ATP [cytosol] + H2O [cytosol] + L-Lysine [periplasm] => ADP [cytosol] + H+ [cytosol] + L-Lysine [cytosol] + Phosphate [cytosol]. L-lysine transport via ABC system (periplasm) (EC 3.6.3.21), encoded by WP_007283831.1 and WP_015072421.1.
- L-Lysine [cytosol] + H+ [periplasm] => H+ [cytosol] + L-Lysine [periplasm]. L-lysine transport out via proton antiport (cytoplasm to periplasm), encoded by WP_015073253.1.
- H+ [periplasm] + Melibiose [periplasm] => H+ [cytosol] + Melibiose [cytosol]. Melibiose transport in via symport (periplasm), no gene assigned.
- Melibiose [cytosol] + H+ [periplasm] => H+ [cytosol] + Melibiose [periplasm]. Melibiose transport in via antiport (periplasm), encoded by WP_015074598.1.
- 2 H+ [periplasm] + Succinate [periplasm] => 2 H+ [cytosol] + Succinate [cytosol]. Succinate transport via proton symport (2 H) (periplasm), encoded by WP_016737991.1.
- Succinate [cytosol] + H+ [periplasm] => H+ [cytosol] + Succinate [periplasm]. Succinate transport out via proton antiport (periplasm), no gene assigned.
- L-Threonine [cytosol] + H+ [periplasm] => H+ [cytosol] + L-Threonine [periplasm]. L-threonine efflux transport via proton antiport (periplasm), encoded by WP_015072725.1.
- Sodium [periplasm] + L-Threonine [periplasm] => Sodium [cytosol] + L-Threonine [cytosol]. L-threonine  via sodium symport (periplasm), no gene assigned.

Genes: WP_007283476.1, WP_016738033.1, WP_007284132.1, WP_016737991.1, WP_015074161.1, WP_015072230.1, WP_015072647.1, WP_015072921.1, WP_015072922.1, WP_016737924.1, WP_015072930.1, WP_015073463.1, WP_016737812.1, WP_015072090.1, WP_015074598.1, WP_007283831.1, WP_015072421.1, WP_015073203.1, WP_007284466.1, WP_015073297.1, WP_016737987.1, WP_015074299.1, WP_015074493.1, WP_016737942.1, WP_016737985.1, WP_051017612.1, WP_015073264.1, WP_015074168.1, WP_015074510.1, WP_015074511.1, WP_015074512.1, WP_016738292.1, WP_015072839.1, WP_015073981.1, WP_015073982.1, WP_015072646.1, WP_015072251.1, WP_015073533.1, WP_015073193.1, WP_015072577.1, WP_015074241.1, WP_015074747.1, WP_015073466.1, WP_015074231.1, WP_015074232.1, WP_015074233.1, WP_015074483.1, WP_015074485.1, WP_015074482.1, WP_016737840.1, WP_015073209.1, WP_007281952.1, WP_015073612.1, WP_015073253.1, WP_015072725.1, WP_015072709.1, WP_015073080.1, WP_015073328.1, WP_015072727.1